Organism: Zea mays
Source: MapMan bin assignment (MapMan store resource 537)

Inner envelope component (2):
- LOC100283381 (uncharacterized LOC100283381)
- LOC100280181 (uncharacterized LOC100280181)

Outer envelope component (4):
LOC100278416, LOC100279277, LOC100276570, LOC100193088

MapMan bin: Cytoskeleton organisation > nuclear dynamics > nuclear movement > SUN-WIP cytoskeleton-nucleoskeleton-linker complex
Identifier: 20.4.2.1
Parent bin: Cytoskeleton organisation > nuclear dynamics > nuclear movement
Child terms with annotated genes: Cytoskeleton organisation > nuclear dynamics > nuclear movement > SUN-WIP cytoskeleton-nucleoskeleton-linker complex > inner nuclear envelope component Cter-SUN (2); Cytoskeleton organisation > nuclear dynamics > nuclear movement > SUN-WIP cytoskeleton-nucleoskeleton-linker complex > outer nuclear envelope component WIP (4)
